# O-Antigen nucleotide sugar biosynthesis - Niveibacterium terrae
KEGG pathway ntb00541
Organism: Niveibacterium terrae (Prokaryotes > Bacteria > Betaproteobacteria > Niveibacterium)
The steps and any description are KEGG's general ones. This genome's genes are matched to them by orthology.
Only part of this genome's gene assignments is listed here.
Class: Metabolism > Glycan biosynthesis and metabolism

[ADP-LDmanHep biosynthesis, sedoheptulose-7P => ADP-LDmanHep (module M00064, complete in this genome)]
Step 1: Sedoheptulose 7-phosphate => D-glycero-beta-D-manno-Heptose 7-phosphate. Reaction R05645.
Step 2: D-glycero-beta-D-manno-Heptose 7-phosphate => D-glycero-beta-D-manno-Heptose 1,7-bisphosphate. Reaction R05646.
Step 3: D-glycero-beta-D-manno-Heptose 1,7-bisphosphate => D-glycero-beta-D-manno-Heptose 1-phosphate. D-glycero-beta-D-manno-Heptose 1,7-bisphosphate + H2O <=> D-glycero-beta-D-manno-Heptose 1-phosphate + Orthophosphate (R05647, EC 3.1.3.82). Catalysed by D-glycero-D-manno-heptose 1,7-bisphosphate phosphatase: gmhB (ACHFB9_04725).
Step 4: D-glycero-beta-D-manno-Heptose 1-phosphate => ADP-D-glycero-beta-D-manno-heptose. ATP + D-glycero-beta-D-manno-Heptose 1-phosphate <=> Diphosphate + ADP-D-glycero-beta-D-manno-heptose (R05644, EC 2.7.7.70). Catalysed by D-glycero-beta-D-manno-heptose 1-phosphate adenylyltransferase: rfaE2 (ACHFB9_13075).
Step 5: ADP-D-glycero-beta-D-manno-heptose <=> ADP-L-glycero-beta-D-manno-heptose (R05176, EC 5.1.3.20). Catalysed by ADP-L-glycero-D-manno-heptose 6-epimerase: rfaD (ACHFB9_12960), rfaD (ACHFB9_17925).

[CMP-KDO biosynthesis, ribulose-5P => CMP-KDO (module M00063, complete in this genome)]
Step 1: D-Ribulose 5-phosphate <=> D-Arabinose 5-phosphate. Reaction R01530.
Step 2: D-Arabinose 5-phosphate => 3-Deoxy-D-manno-octulosonate 8-phosphate. 3-Deoxy-D-manno-octulosonate 8-phosphate + Orthophosphate <=> Phosphoenolpyruvate + D-Arabinose 5-phosphate + H2O (R03254, EC 2.5.1.55). Catalysed by 2-dehydro-3-deoxyphosphooctonate aldolase (KDO 8-P synthase): kdsA (ACHFB9_11655).
Step 3: 3-Deoxy-D-manno-octulosonate 8-phosphate => 3-Deoxy-D-manno-octulosonate. Reaction R03350.
Step 4: 3-Deoxy-D-manno-octulosonate => CMP-3-deoxy-D-manno-octulosonate. CTP + 3-Deoxy-D-manno-octulosonate <=> Diphosphate + CMP-3-deoxy-D-manno-octulosonate (R03351, EC 2.7.7.38). Catalysed by 3-deoxy-manno-octulosonate cytidylyltransferase (CMP-KDO synthetase): kdsB (ACHFB9_05100).

[dTDP-L-Rha biosynthesis, Glc-1P => dTDP-L-Rha (module M00793, complete in this genome)]
Step 1: D-Glucose 1-phosphate => dTDP-glucose. Reaction R02328.
Step 2: dTDP-glucose => dTDP-4-oxo-6-deoxy-D-glucose. dTDP-glucose <=> dTDP-4-oxo-6-deoxy-D-glucose + H2O (R06513, EC 4.2.1.46). Catalysed by dTDP-glucose 4,6-dehydratase: rfbB (ACHFB9_06115).
Step 3: dTDP-4-oxo-6-deoxy-D-glucose => dTDP-4-dehydro-beta-L-rhamnose. Reaction R06514.
Step 4: dTDP-4-dehydro-beta-L-rhamnose => dTDP-L-rhamnose. dTDP-L-rhamnose + NADP+ <=> dTDP-4-dehydro-beta-L-rhamnose + NADPH + H+ (R02777, EC 1.1.1.133). Catalysed by dTDP-4-dehydrorhamnose reductase: rfbD (ACHFB9_06125).

[CDP-Abe biosynthesis, Glc-1P => CDP-Abe (module M01030, partly present)]
Step 1: D-Glucose 1-phosphate <=> CDP-glucose. CTP + D-Glucose 1-phosphate <=> Diphosphate + CDP-glucose (R00956, EC 2.7.7.33). Catalysed by glucose-1-phosphate cytidylyltransferase: rfbF (ACHFB9_17910).
Step 2: CDP-glucose => CDP-4-dehydro-6-deoxy-D-glucose. CDP-glucose <=> CDP-4-dehydro-6-deoxy-D-glucose + H2O (R02426, EC 4.2.1.45). Catalysed by CDP-glucose 4,6-dehydratase: rfbG (ACHFB9_17905).
Step 3: CDP-4-dehydro-6-deoxy-D-glucose => CDP-4-dehydro-3,6-dideoxy-D-glucose. CDP-4-dehydro-3,6-dideoxy-D-glucose + NAD+ + H2O <=> CDP-4-dehydro-6-deoxy-D-glucose + NADH + H+ (R03391, EC 1.17.1.1). Catalysed by CDP-4-dehydro-6-deoxyglucose reductase, E1: rfbH (ACHFB9_17900). Alternatively: CDP-4-dehydro-3,6-dideoxy-D-glucose + NADP+ + H2O <=> CDP-4-dehydro-6-deoxy-D-glucose + NADPH + H+ (R03392, EC 1.17.1.1). Catalysed by CDP-4-dehydro-6-deoxyglucose reductase, E1: rfbH.
Step 4: CDP-4-dehydro-3,6-dideoxy-D-glucose => CDP-abequose. Reaction R08711.

[Further reactions]
* D-glycero-alpha-D-manno-Heptose 1,7-bisphosphate => D-glycero-alpha-D-manno-Heptose 1-phosphate. D-glycero-alpha-D-manno-Heptose 1,7-bisphosphate + H2O <=> D-glycero-alpha-D-manno-Heptose 1-phosphate + Orthophosphate (R09771, EC 3.1.3.83). Catalysed by D-glycero-D-manno-heptose 1,7-bisphosphate phosphatase: gmhB.
* UDP-N-acetyl-alpha-D-glucosamine <=> UDP-N-acetyl-D-mannosamine (R00420, EC 5.1.3.14). Catalysed by UDP-N-acetylglucosamine 2-epimerase (non-hydrolysing): wecB (ACHFB9_12190).
* N-Acetyl-alpha-D-glucosamine 1-phosphate => UDP-N-acetyl-alpha-D-glucosamine. UTP + N-Acetyl-alpha-D-glucosamine 1-phosphate <=> Diphosphate + UDP-N-acetyl-alpha-D-glucosamine (R00416, EC 2.7.7.23). Catalysed by bifunctional UDP-N-acetylglucosamine pyrophosphorylase / glucosamine-1-phosphate N-acetyltransferase: glmU (ACHFB9_15925).

[Modules complete in this genome]
* CMP-KDO biosynthesis, ribulose-5P => CMP-KDO (M00063)
* ADP-LDmanHep biosynthesis, sedoheptulose-7P => ADP-LDmanHep (M00064)
* dTDP-L-Rha biosynthesis, Glc-1P => dTDP-L-Rha (M00793)
